Lipid IV(A) biosynthesis in Pelosinus fermentans B4

Class: Glycolipid biosynthesis. Proteins placed by automatic annotation (unreviewed entries).

Sub-pathway: lipid IV(A) from (3R)-3-hydroxytetradecanoyl-[acyl-carrier-protein] and UDP-N-acetyl-alpha-D-glucosamine
Step 1 of 6: acyl-[acyl-carrier-protein]--UDP-N-acetylglucosamine O-acyltransferase (EC 2.3.1.129). Genes: lpxA (FB4_1673, I9L6I7)
  a (3R)-hydroxyacyl-[ACP] + UDP-N-acetyl-alpha-D-glucosamine = a UDP-3-O-[(3R)-3-hydroxyacyl]-N-acetyl-alpha-D-glucosamine + holo-[ACP] [RHEA:67812]
Step 2 of 6: UDP-3-O-acyl-N-acetylglucosamine deacetylase (EC 3.5.1.108). Genes: lpxC (FB4_1671, I9ASQ0)
  a UDP-3-O-[(3R)-3-hydroxyacyl]-N-acetyl-alpha-D-glucosamine + H2O = a UDP-3-O-[(3R)-3-hydroxyacyl]-alpha-D-glucosamine + acetate [RHEA:67816]
Step 6 of 6: tetraacyldisaccharide 4'-kinase (EC 2.7.1.130). Genes: lpxK (FB4_1678, I9L6J1)
  a lipid A disaccharide + ATP = a lipid IVA + ADP + H(+) [RHEA:67840]
